Valine, leucine and isoleucine degradation - Thermus parvatiensis
KEGG pathway tpar00280
Organism: Thermus parvatiensis (Prokaryotes > Bacteria > Deinococcota > Thermus)
Derived from the reference map by orthology, which does not show that the pathway is active here.
Class: Metabolism > Amino acid metabolism

Propanoyl-CoA metabolism, propanoyl-CoA => succinyl-CoA (module M00741, partly present):
Step 1: Propanoyl-CoA => (S)-Methylmalonyl-CoA. Reaction R01859. No gene is listed for this step.
Step 2: (S)-Methylmalonyl-CoA <=> (R)-Methylmalonyl-CoA. (R)-Methylmalonyl-CoA <=> (S)-Methylmalonyl-CoA (R02765, EC 5.1.99.1). Catalysed by methylmalonyl-CoA/ethylmalonyl-CoA epimerase: AV541_08730.
Step 3: (R)-Methylmalonyl-CoA <=> Succinyl-CoA (R00833, EC 5.4.99.2). Catalysed by methylmalonyl-CoA mutase, N-terminal domain: AV541_04495, AV541_05555; methylmalonyl-CoA mutase, C-terminal domain: AV541_05560.

Further reactions:
L-Leucine <=> 4-Methyl-2-oxopentanoate. L-Leucine + 2-Oxoglutarate <=> 4-Methyl-2-oxopentanoate + L-Glutamate (R01090, EC 2.6.1.42). Catalysed by branched-chain amino acid aminotransferase: AV541_09710.
4-Methyl-2-oxopentanoate + Thiamin diphosphate => 3-Methyl-1-hydroxybutyl-ThPP. 4-Methyl-2-oxopentanoate + Thiamin diphosphate <=> 3-Methyl-1-hydroxybutyl-ThPP + CO2 (R07601, EC 1.2.4.4). Catalysed by 2-oxoisovalerate dehydrogenase E1 component subunit beta: AV541_00040.
3-Methyl-1-hydroxybutyl-ThPP + Enzyme N6-(lipoyl)lysine <=> [Dihydrolipoyllysine-residue (2-methylpropanoyl)transferase] S-(3-methylbutanoyl)dihydrolipoyllysine + Thiamin diphosphate (R07602, EC 1.2.4.4). Catalysed by 2-oxoisovalerate dehydrogenase E1 component subunit beta: AV541_00040.
Enzyme N6-(dihydrolipoyl)lysine => Enzyme N6-(lipoyl)lysine. Enzyme N6-(dihydrolipoyl)lysine + NAD+ <=> Enzyme N6-(lipoyl)lysine + NADH + H+ (R07618, EC 1.8.1.4). Catalysed by dihydrolipoyl dehydrogenase: AV541_00050, AV541_00390.
3-Methylbutanoyl-CoA => 3-Methylcrotonyl-CoA. 3-Methylbutanoyl-CoA + FAD <=> 3-Methylcrotonyl-CoA + FADH2 (R04095, EC 1.3.8.7). Catalysed by acyl-CoA dehydrogenase: AV541_05045.
3-Methyl-2-oxobutanoic acid + Thiamin diphosphate => 2-Methyl-1-hydroxypropyl-ThPP. 3-Methyl-2-oxobutanoic acid + Thiamin diphosphate <=> 2-Methyl-1-hydroxypropyl-ThPP + CO2 (R07599, EC 1.2.4.4). Catalysed by 2-oxoisovalerate dehydrogenase E1 component subunit beta: AV541_00040.
2-Methyl-1-hydroxypropyl-ThPP + Enzyme N6-(lipoyl)lysine <=> [Dihydrolipoyllysine-residue (2-methylpropanoyl)transferase] S-(2-methylpropanoyl)dihydrolipoyllysine + Thiamin diphosphate (R07600, EC 1.2.4.4). Catalysed by 2-oxoisovalerate dehydrogenase E1 component subunit beta: AV541_00040.
(S)-3-Methyl-2-oxopentanoic acid + Thiamin diphosphate => 2-Methyl-1-hydroxybutyl-ThPP. (S)-3-Methyl-2-oxopentanoic acid + Thiamin diphosphate <=> 2-Methyl-1-hydroxybutyl-ThPP + CO2 (R07603, EC 1.2.4.4). Catalysed by 2-oxoisovalerate dehydrogenase E1 component subunit beta: AV541_00040.
Enzyme N6-(lipoyl)lysine + 2-Methyl-1-hydroxybutyl-ThPP => [Dihydrolipoyllysine-residue (2-methylpropanoyl)transferase] S-(2-methylbutanoyl)dihydrolipoyllysine + Thiamin diphosphate. 2-Methyl-1-hydroxybutyl-ThPP + Enzyme N6-(lipoyl)lysine <=> [Dihydrolipoyllysine-residue (2-methylpropanoyl)transferase] S-(2-methylbutanoyl)dihydrolipoyllysine + Thiamin diphosphate (R07604, EC 1.2.4.4). Catalysed by 2-oxoisovalerate dehydrogenase E1 component subunit beta: AV541_00040.
(S)-2-Methylbutanoyl-CoA => 2-Methylbut-2-enoyl-CoA. (S)-2-Methylbutanoyl-CoA + Acceptor <=> 2-Methylbut-2-enoyl-CoA + Reduced acceptor (R03172, EC 1.3.8.7). Catalysed by acyl-CoA dehydrogenase: AV541_05045.
2-Methylacetoacetyl-CoA => Propanoyl-CoA + Acetyl-CoA. Propanoyl-CoA + Acetyl-CoA <=> CoA + 2-Methylacetoacetyl-CoA (R00927, EC 2.3.1.16). Catalysed by acetyl-CoA acyltransferase: AV541_06280.
Acetyl-CoA <=> Acetoacetyl-CoA. 2 Acetyl-CoA <=> CoA + Acetoacetyl-CoA (R00238, EC 2.3.1.16). Catalysed by acetyl-CoA acyltransferase: AV541_06280.
2-Methylpropanoyl-CoA => 2-Methylprop-2-enoyl-CoA. 2-Methylpropanoyl-CoA + Acceptor <=> 2-Methylprop-2-enoyl-CoA + Reduced acceptor (R02661, EC 1.3.8.7). Catalysed by acyl-CoA dehydrogenase: AV541_05045.
(S)-3-Hydroxyisobutyrate <=> (S)-Methylmalonate semialdehyde. (S)-3-Hydroxyisobutyrate + NAD+ <=> (S)-Methylmalonate semialdehyde + NADH + H+ (R05066, EC 1.1.1.31). Catalysed by 3-hydroxyisobutyrate dehydrogenase: AV541_00095.
L-Valine <=> 3-Methyl-2-oxobutanoic acid. L-Valine + 2-Oxoglutarate <=> 3-Methyl-2-oxobutanoic acid + L-Glutamate (R01214, EC 2.6.1.42). Catalysed by branched-chain amino acid aminotransferase: AV541_09710.
L-Isoleucine <=> (S)-3-Methyl-2-oxopentanoic acid. L-Isoleucine + 2-Oxoglutarate <=> (S)-3-Methyl-2-oxopentanoic acid + L-Glutamate (R02199, EC 2.6.1.42). Catalysed by branched-chain amino acid aminotransferase: AV541_09710.
